Peptidoglycan recycling in Planktothrix tepida PCC 9214

Class: Cell wall biogenesis. Proteins placed by automatic annotation (unreviewed entries).

Member: anhydro-N-acetylmuramic acid kinase (EC 2.7.1.170). Genes: anmK (PL9214291282, A0A1J1LGT2)
  1,6-anhydro-N-acetyl-beta-muramate + ATP + H2O = N-acetyl-D-muramate 6-phosphate + ADP + H(+) [RHEA:24952]
